EMBL GEMs Marinovum algicola DG 898: Pyrimidine metabolism
Organism: Marinovum algicola DG 898
3 reactions and 2 genes.
The model file names no subsystems; reactions are grouped by the subsystem or pathway that their identifiers have in BiGG, VMH, KEGG or MetaCyc, so a group may be only a fragment of its pathway.

1. ITP:cytidine 5'-phosphotransferase (ITCY), EC 2.7.1.48
   Cytidine + ITP => CMP + H+ + IDP  (cytosol)
   Genes: WP_048534911.1

2. Thymidylate synthase (FAD dependent) (TMDS3), EC 2.1.1.148
   DUMP + H+ + 5,10-Methylenetetrahydrofolate + NADPH => DTMP + NADP+ + 5,6,7,8-Tetrahydrofolate  (cytosol)
   Genes: thyX

3. Uridine kinase (ITP:Uridine) (URIK3), EC 2.7.1.48
   ITP + Uridine => H+ + IDP + UMP  (cytosol)
   Genes: WP_048534911.1

Genes: WP_048534911.1, thyX